# Carbohydrate metabolism > nucleotide sugar biosynthesis > nucleotide rhamnose biosynthesis > UDP-L-rhamnose synthase (RHM)

Organism: Brassica napus
Source: MapMan bin assignment (PLAZA 5.0)

Genes assigned to this bin (13):
A01p39040, A05p18210, A05p34680, A06p00980, A06p12900, A07p43820, A07p43830, C01p49660, C05p15330, C05p52470, C06p09260, C06p14990, C06p52470

Identifier: 3.13.6.1
Parent bin: Carbohydrate metabolism > nucleotide sugar biosynthesis > nucleotide rhamnose biosynthesis
